AGORA2 Klebsiella pneumoniae ERR2221121: Fatty acid synthesis (part 1 of 2)
Organism: Klebsiella pneumoniae ERR2221121
127 reactions and 14 genes.
Reactions are grouped by the subsystem they have in other AGORA2 strains.

- 10-methyl-trans-undec-2-enoyl-ACP + H+ + NADH → 10-methyl-undecanoyl-ACP + NAD+ in the cytoplasm. 10-methyl-trans-undec-2-enoyl-ACPNAD+ oxidoreductase (A-specific) (EC 1.3.1.9), encoded by ERR2221121.contigs.RAST.CDS.4081. MetaNetX MNXR27722.
- 10-methyl-undecanoyl-ACP + H+ + Malonyl-[acyl-carrier protein] → 12-methyl-3-oxo-tridecanoyl-ACP + acyl carrier protein + CO2 in the cytoplasm. 10-methyl-undecanoyl-ACPmalonyl-[acyl-carrier-protein] C-acyltransferase (decarboxylating) (EC 2.3.1.41), encoded by ERR2221121.contigs.RAST.CDS.2111 and (ERR2221121.contigs.RAST.CDS.2107 or ERR2221121.contigs.RAST.CDS.2970). MetaNetX MNXR47572.
- 12-methyl-3-oxo-tridecanoyl-ACP + H+ + NADPH ⇌ 12-methyl-3-hydroxy-tridecanoyl-ACP + NADP+ in the cytoplasm. 12-methyl-3-oxo-tridecanoyl-ACPNADP+ oxidoreductase (EC 1.1.1.100), encoded by ERR2221121.contigs.RAST.CDS.2953 or ERR2221121.contigs.RAST.CDS.1353 or ERR2221121.contigs.RAST.CDS.147 or ERR2221121.contigs.RAST.CDS.2109 or ERR2221121.contigs.RAST.CDS.2671. MetaNetX MNXR27700.
- acyl carrier protein + CO2 + H2O + Myristoyl-ACP (n-C14:0ACP) + 2 NADP+ → Dodecanoyl-ACP (n-C12:0ACP) + 3 H+ + Malonyl-[acyl-carrier protein] + 2 NADPH in the cytoplasm. Fatty-acyl-ACP synthase (n-C14:0ACP), reversed, no gene assigned. MetaNetX MNXR55397.
- Dodecanoyl-ACP (n-C12:0ACP) + H+ + Malonyl-[acyl-carrier protein] → 3-Oxotetradecanoyl-[acyl-carrier protein] + acyl carrier protein + CO2 in the cytoplasm. 3-oxoacyl-[acyl-carrier-protein] synthase (n-C14:0) (EC 2.3.1.41), encoded by ((ERR2221121.contigs.RAST.CDS.2107 or ERR2221121.contigs.RAST.CDS.2970) and ERR2221121.contigs.RAST.CDS.2111) or ERR2221121.contigs.RAST.CDS.5337. MetaNetX MNXR81382.
- 3-Oxotetradecanoyl-[acyl-carrier protein] + H+ + NADPH ⇌ (R)-3-Hydroxytetradecanoyl-[acyl-carrier protein] + NADP+ in the cytoplasm. 3-oxoacyl-[acyl-carrier-protein] reductase (n-C14:0) (EC 1.1.1.100), encoded by ERR2221121.contigs.RAST.CDS.2953 or ERR2221121.contigs.RAST.CDS.1353 or ERR2221121.contigs.RAST.CDS.147 or ERR2221121.contigs.RAST.CDS.2671 or ERR2221121.contigs.RAST.CDS.2109. MetaNetX MNXR68185.
- (R)-3-Hydroxytetradecanoyl-[acyl-carrier protein] → H2O + trans-Tetradec-2-enoyl-[acyl-carrier protein] in the cytoplasm. 3-hydroxyacyl-[acyl-carrier-protein] dehydratase (n-C14:0) (EC 4.2.1.59), no gene assigned. MetaNetX MNXR68170.
- H+ + NADH + trans-Tetradec-2-enoyl-[acyl-carrier protein] → Myristoyl-ACP (n-C14:0ACP) + NAD+ in the cytoplasm. enoyl-[acyl-carrier-protein] reductase (NADH) (n-C14:0) (EC 1.3.1.9), encoded by ERR2221121.contigs.RAST.CDS.4081. MetaNetX MNXR68773.
- H+ + Malonyl-[acyl-carrier protein] + Myristoyl-ACP (n-C14:0ACP) → 3-Oxohexadecanoyl-[acyl-carrier protein] + acyl carrier protein + CO2 in the cytoplasm. 3-oxoacyl-[acyl-carrier-protein] synthase (n-C16:0) (EC 2.3.1.41), encoded by (ERR2221121.contigs.RAST.CDS.2111 and (ERR2221121.contigs.RAST.CDS.2107 or ERR2221121.contigs.RAST.CDS.2970)) or ERR2221121.contigs.RAST.CDS.5337. MetaNetX MNXR81383.
- 3-Oxohexadecanoyl-[acyl-carrier protein] + H+ + NADPH ⇌ R-3-hydroxypalmitoyl-[acyl-carrier protein] + NADP+ in the cytoplasm. 3-oxoacyl-[acyl-carrier-protein] reductase (n-C16:0) (EC 1.1.1.100), encoded by ERR2221121.contigs.RAST.CDS.2109 or ERR2221121.contigs.RAST.CDS.2671 or ERR2221121.contigs.RAST.CDS.147 or ERR2221121.contigs.RAST.CDS.1353 or ERR2221121.contigs.RAST.CDS.2953. MetaNetX MNXR68186.
- R-3-hydroxypalmitoyl-[acyl-carrier protein] → H2O + trans-Hexadec-2-enoyl-[acyl-carrier protein] in the cytoplasm. 3-hydroxyacyl-[acyl-carrier-protein] dehydratase (n-C16:0) (EC 4.2.1.59), no gene assigned. MetaNetX MNXR68172.
- H+ + NADH + trans-Hexadec-2-enoyl-[acyl-carrier protein] → NAD+ + Palmitoyl-ACP (n-C16:0ACP) in the cytoplasm. enoyl-[acyl-carrier-protein] reductase (NADH) (n-C16:0) (EC 1.3.1.9), encoded by ERR2221121.contigs.RAST.CDS.4081. MetaNetX MNXR74372.
- H+ + Malonyl-[acyl-carrier protein] + Palmitoyl-ACP (n-C16:0ACP) → 3-Oxooctadecanoyl-[acyl-carrier protein] + acyl carrier protein + CO2 in the cytoplasm. 3-oxoacyl-[acyl-carrier-protein] synthase (n-C18:0) (EC 2.3.1.41), encoded by ERR2221121.contigs.RAST.CDS.2111 and (ERR2221121.contigs.RAST.CDS.2970 or ERR2221121.contigs.RAST.CDS.2107). MetaNetX MNXR79893.
- 3-Oxooctadecanoyl-[acyl-carrier protein] + H+ + NADPH ⇌ (R)-3-Hydroxyoctadecanoyl-[acyl-carrier protein] + NADP+ in the cytoplasm. 3-oxoacyl-[acyl-carrier-protein] reductase (n-C18:0) (EC 1.1.1.100), encoded by ERR2221121.contigs.RAST.CDS.2953 or ERR2221121.contigs.RAST.CDS.1353 or ERR2221121.contigs.RAST.CDS.2109 or ERR2221121.contigs.RAST.CDS.2671 or ERR2221121.contigs.RAST.CDS.147. MetaNetX MNXR27735.
- (R)-3-Hydroxyoctadecanoyl-[acyl-carrier protein] → H2O + trans-octadec-2-enoyl-[acyl-carrier protein] in the cytoplasm. 3-hydroxyacyl-[acyl-carrier-protein] dehydratase (n-C18:0) (EC 4.2.1.59), no gene assigned. MetaNetX MNXR27736.
- H+ + NADH + trans-octadec-2-enoyl-[acyl-carrier protein] → NAD+ + Octadecanoyl-ACP (n-C18:0ACP) in the cytoplasm. enoyl-[acyl-carrier-protein] reductase (NADH) (n-C18:0) (EC 1.3.1.9), encoded by ERR2221121.contigs.RAST.CDS.4081. MetaNetX MNXR27738.
- H+ + Malonyl-[acyl-carrier protein] + Octanoyl-ACP (n-C8:0ACP) → 3-Oxodecanoyl-[acyl-carrier protein] + acyl carrier protein + CO2 in the cytoplasm. 3-oxoacyl-[acyl-carrier-protein] synthase (n-C10:0) (EC 2.3.1.41), encoded by (ERR2221121.contigs.RAST.CDS.2111 and (ERR2221121.contigs.RAST.CDS.2107 or ERR2221121.contigs.RAST.CDS.2970)) or ERR2221121.contigs.RAST.CDS.5337. MetaNetX MNXR81380.
- 3-Oxodecanoyl-[acyl-carrier protein] + H+ + NADPH ⇌ (R)-3-Hydroxydecanoyl-[acyl-carrier protein] + NADP+ in the cytoplasm. 3-oxoacyl-[acyl-carrier-protein] reductase (n-C10:0) (EC 1.1.1.100), encoded by ERR2221121.contigs.RAST.CDS.1353 or ERR2221121.contigs.RAST.CDS.2953 or ERR2221121.contigs.RAST.CDS.147 or ERR2221121.contigs.RAST.CDS.2671 or ERR2221121.contigs.RAST.CDS.2109. MetaNetX MNXR68183.
- (R)-3-Hydroxydecanoyl-[acyl-carrier protein] → H2O + trans-Dec-2-enoyl-[acyl-carrier protein] in the cytoplasm. 3-hydroxyacyl-[acyl-carrier-protein] dehydratase (n-C10:0) (EC 4.2.1.59), no gene assigned. MetaNetX MNXR68167.
- H+ + NADH + trans-Dec-2-enoyl-[acyl-carrier protein] → Decanoyl-ACP (n-C10:0ACP) + NAD+ in the cytoplasm. enoyl-[acyl-carrier-protein] reductase (NADH) (n-C10:0) (EC 1.3.1.9), encoded by ERR2221121.contigs.RAST.CDS.4081. MetaNetX MNXR68768.
- Decanoyl-ACP (n-C10:0ACP) + H+ + Malonyl-[acyl-carrier protein] → 3-Oxododecanoyl-[acyl-carrier protein] + acyl carrier protein + CO2 in the cytoplasm. 3-oxoacyl-[acyl-carrier-protein] synthase (n-C12:0) (EC 2.3.1.41), encoded by (ERR2221121.contigs.RAST.CDS.2111 and (ERR2221121.contigs.RAST.CDS.2970 or ERR2221121.contigs.RAST.CDS.2107)) or ERR2221121.contigs.RAST.CDS.5337. MetaNetX MNXR81381.
- 3-Oxododecanoyl-[acyl-carrier protein] + H+ + NADPH ⇌ (R)-3-Hydroxydodecanoyl-[acyl-carrier protein] + NADP+ in the cytoplasm. 3-oxoacyl-[acyl-carrier-protein] reductase (n-C12:0) (EC 1.1.1.100), encoded by ERR2221121.contigs.RAST.CDS.2109 or ERR2221121.contigs.RAST.CDS.2671 or ERR2221121.contigs.RAST.CDS.147 or ERR2221121.contigs.RAST.CDS.1353 or ERR2221121.contigs.RAST.CDS.2953. MetaNetX MNXR68184.
- (R)-3-Hydroxydodecanoyl-[acyl-carrier protein] → H2O + trans-Dodec-2-enoyl-[acyl-carrier protein] in the cytoplasm. 3-hydroxyacyl-[acyl-carrier-protein] dehydratase (n-C12:0) (EC 4.2.1.59), no gene assigned. MetaNetX MNXR68168.
- H+ + NADH + trans-Dodec-2-enoyl-[acyl-carrier protein] → Dodecanoyl-ACP (n-C12:0ACP) + NAD+ in the cytoplasm. enoyl-[acyl-carrier-protein] reductase (NADH) (n-C12:0) (EC 1.3.1.9), encoded by ERR2221121.contigs.RAST.CDS.4081. MetaNetX MNXR68770.
- 10-methyl-dodecanoyl-ACP + H+ + Malonyl-[acyl-carrier protein] → 12-methyl-3-oxo-tetra-decanoyl-ACP + acyl carrier protein + CO2 in the cytoplasm. 10-methyl-dodecanoyl-ACPmalonyl-[acyl-carrier-protein] C-acyltransferase (decarboxylating) (EC 2.3.1.41), encoded by (ERR2221121.contigs.RAST.CDS.2107 or ERR2221121.contigs.RAST.CDS.2970) and ERR2221121.contigs.RAST.CDS.2111. MetaNetX MNXR47558.
- 12-methyl-3-oxo-tetra-decanoyl-ACP + H+ + NADPH ⇌ 12-methyl-3-hydroxy-tetra-decanoyl-ACP + NADP+ in the cytoplasm. 12-methyl-3-oxo-tetra-decanoyl-ACPNADP+ oxidoreductase (EC 1.1.1.100), encoded by ERR2221121.contigs.RAST.CDS.147 or ERR2221121.contigs.RAST.CDS.2109 or ERR2221121.contigs.RAST.CDS.2671 or ERR2221121.contigs.RAST.CDS.1353 or ERR2221121.contigs.RAST.CDS.2953. MetaNetX MNXR27650.
- 12-methyl-3-hydroxy-tetra-decanoyl-ACP → 12-methyl-trans-tetra-dec-2-enoyl-ACP + H2O in the cytoplasm. 12-methyl-3-hydroxy-tetra-decanoyl-ACP hydro-lyase (EC 4.2.1.59), no gene assigned. MetaNetX MNXR27651.
- 12-methyl-trans-tetra-dec-2-enoyl-ACP + H+ + NADH → 12-methyl-tetra-decanoyl-ACP + NAD+ in the cytoplasm. 12-methyl-trans-tetra-dec-2-enoyl-ACPNAD+ oxidoreductase (A-specific) (EC 1.3.1.9), encoded by ERR2221121.contigs.RAST.CDS.4081. MetaNetX MNXR27711.
- 12-methyl-tetra-decanoyl-ACP + H+ + Malonyl-[acyl-carrier protein] → 14-methyl-3-oxo-hexa-decanoyl-ACP + acyl carrier protein + CO2 in the cytoplasm. 12-methyl-tetra-decanoyl-ACPmalonyl-[acyl-carrier-protein] C-acyltransferase (decarboxylating) (EC 2.3.1.41), encoded by (ERR2221121.contigs.RAST.CDS.2970 or ERR2221121.contigs.RAST.CDS.2107) and ERR2221121.contigs.RAST.CDS.2111. MetaNetX MNXR47559.
- 14-methyl-3-oxo-hexa-decanoyl-ACP + H+ + NADPH ⇌ 14-methyl-3-hydroxy-hexa-decanoyl-ACP + NADP+ in the cytoplasm. 14-methyl-3-oxo-hexa-decanoyl-ACPNADP+ oxidoreductase (EC 1.1.1.100), encoded by ERR2221121.contigs.RAST.CDS.2109 or ERR2221121.contigs.RAST.CDS.2671 or ERR2221121.contigs.RAST.CDS.147 or ERR2221121.contigs.RAST.CDS.1353 or ERR2221121.contigs.RAST.CDS.2953. MetaNetX MNXR27654.
- 14-methyl-3-hydroxy-hexa-decanoyl-ACP → 14-methyl-trans-hexa-dec-2-enoyl-ACP + H2O in the cytoplasm. 14-methyl-3-hydroxy-hexa-decanoyl-ACP hydro-lyase (EC 4.2.1.59), no gene assigned. MetaNetX MNXR27655.
- 14-methyl-trans-hexa-dec-2-enoyl-ACP + H+ + NADH → 14-methyl-hexa-decanoyl-ACP + NAD+ in the cytoplasm. 14-methyl-trans-hexa-dec-2-enoyl-ACPNAD+ oxidoreductase (A-specific) (EC 1.3.1.9), encoded by ERR2221121.contigs.RAST.CDS.4081. MetaNetX MNXR27712.
- 11-methyl-dodecanoyl-ACP + H+ + Malonyl-[acyl-carrier protein] → 13-methyl-3-oxo-tetra-decanoyl-ACP + acyl carrier protein + CO2 in the cytoplasm. 11-methyl-dodecanoyl-ACPmalonyl-[acyl-carrier-protein] C-acyltransferase (decarboxylating) (EC 2.3.1.41), encoded by (ERR2221121.contigs.RAST.CDS.2107 or ERR2221121.contigs.RAST.CDS.2970) and ERR2221121.contigs.RAST.CDS.2111. MetaNetX MNXR47565.
- 13-methyl-3-oxo-tetra-decanoyl-ACP + H+ + NADPH ⇌ 13-methyl-3-hydroxy-tetra-decanoyl-ACP + NADP+ in the cytoplasm. 13-methyl-3-oxo-tetra-decanoyl-ACPNADP+ oxidoreductase (EC 1.1.1.100), encoded by ERR2221121.contigs.RAST.CDS.147 or ERR2221121.contigs.RAST.CDS.2671 or ERR2221121.contigs.RAST.CDS.2109 or ERR2221121.contigs.RAST.CDS.2953 or ERR2221121.contigs.RAST.CDS.1353. MetaNetX MNXR27675.
- 13-methyl-3-hydroxy-tetra-decanoyl-ACP → 13-methyl-trans-tetra-dec-2-enoyl-ACP + H2O in the cytoplasm. 13-methyl-3-hydroxy-tetra-decanoyl-ACP hydro-lyase (EC 4.2.1.59), no gene assigned. MetaNetX MNXR27676.
- 13-methyl-trans-tetra-dec-2-enoyl-ACP + H+ + NADH → 13-methyl-tetra-decanoyl-ACP + NAD+ in the cytoplasm. 13-methyl-trans-tetra-dec-2-enoyl-ACPNAD+ oxidoreductase (A-specific) (EC 1.3.1.9), encoded by ERR2221121.contigs.RAST.CDS.4081. MetaNetX MNXR27717.
- 13-methyl-tetra-decanoyl-ACP + H+ + Malonyl-[acyl-carrier protein] → 15-methyl-3-oxo-hexa-decanoyl-ACP + acyl carrier protein + CO2 in the cytoplasm. 13-methyl-tetra-decanoyl-ACPmalonyl-[acyl-carrier-protein] C-acyltransferase (decarboxylating) (EC 2.3.1.41), encoded by (ERR2221121.contigs.RAST.CDS.2107 or ERR2221121.contigs.RAST.CDS.2970) and ERR2221121.contigs.RAST.CDS.2111. MetaNetX MNXR47566.
- 15-methyl-3-oxo-hexa-decanoyl-ACP + H+ + NADPH ⇌ 15-methyl-3-hydroxy-hexa-decanoyl-ACP + NADP+ in the cytoplasm. 15-methyl-3-oxo-hexa-decanoyl-ACPNADP+ oxidoreductase (EC 1.1.1.100), encoded by ERR2221121.contigs.RAST.CDS.147 or ERR2221121.contigs.RAST.CDS.2671 or ERR2221121.contigs.RAST.CDS.2109 or ERR2221121.contigs.RAST.CDS.1353 or ERR2221121.contigs.RAST.CDS.2953. MetaNetX MNXR27679.
- 15-methyl-3-hydroxy-hexa-decanoyl-ACP → 15-methyl-trans-hexa-dec-2-enoyl-ACP + H2O in the cytoplasm. 15-methyl-3-hydroxy-hexa-decanoyl-ACP hydro-lyase (EC 4.2.1.59), no gene assigned. MetaNetX MNXR27680.
- 15-methyl-trans-hexa-dec-2-enoyl-ACP + H+ + NADH → 15-methyl-hexa-decanoyl-ACP + NAD+ in the cytoplasm. 15-methyl-trans-hexa-dec-2-enoyl-ACPNAD+ oxidoreductase (A-specific) (EC 1.3.1.9), encoded by ERR2221121.contigs.RAST.CDS.4081. MetaNetX MNXR27718.
- 12-methyl-tridecanoyl-ACP + H+ + Malonyl-[acyl-carrier protein] → 14-methyl-3-oxo-pentadecanoyl-ACP + acyl carrier protein + CO2 in the cytoplasm. 12-methyl-tridecanoyl-ACPmalonyl-[acyl-carrier-protein] C-acyltransferase (decarboxylating) (EC 2.3.1.41), encoded by (ERR2221121.contigs.RAST.CDS.2970 or ERR2221121.contigs.RAST.CDS.2107) and ERR2221121.contigs.RAST.CDS.2111. MetaNetX MNXR47573.
- 14-methyl-3-oxo-pentadecanoyl-ACP + H+ + NADPH ⇌ 14-methyl-3-hydroxy-pentadecanoyl-ACP + NADP+ in the cytoplasm. 14-methyl-3-oxo-pentadecanoyl-ACPNADP+ oxidoreductase (EC 1.1.1.100), encoded by ERR2221121.contigs.RAST.CDS.1353 or ERR2221121.contigs.RAST.CDS.2953 or ERR2221121.contigs.RAST.CDS.147 or ERR2221121.contigs.RAST.CDS.2109 or ERR2221121.contigs.RAST.CDS.2671. MetaNetX MNXR27704.
- 2-methylpropionyl-ACP,isobutyryl-ACP + H+ + Malonyl-[acyl-carrier protein] → 4-methyl-3-oxo-pentanoyl-ACP + acyl carrier protein + CO2 in the cytoplasm. 2-methylpropionyl-ACPmalonyl-[acyl-carrier-protein] C-acyltransferase (decarboxylating) (EC 2.3.1.41), encoded by (ERR2221121.contigs.RAST.CDS.2107 or ERR2221121.contigs.RAST.CDS.2970) and ERR2221121.contigs.RAST.CDS.2111. MetaNetX MNXR47568.
- 4-methyl-3-oxo-pentanoyl-ACP + H+ + NADPH ⇌ 4-methyl-3-hydroxy-pentanoyl-ACP + NADP+ in the cytoplasm. 4-methyl-3-oxo-pentanoyl-ACPNADP+ oxidoreductase (EC 1.1.1.100), encoded by ERR2221121.contigs.RAST.CDS.147 or ERR2221121.contigs.RAST.CDS.2109 or ERR2221121.contigs.RAST.CDS.2671 or ERR2221121.contigs.RAST.CDS.1353 or ERR2221121.contigs.RAST.CDS.2953. MetaNetX MNXR27684.
- 3-methylbutanoyl-ACP,isovaleryl-ACP + H+ + Malonyl-[acyl-carrier protein] → 5-methyl-3-oxo-hexanoyl-ACP + acyl carrier protein + CO2 in the cytoplasm. 3-methylbutanoyl-ACPmalonyl-[acyl-carrier-protein] C-acyltransferase (decarboxylating) (EC 2.3.1.41), encoded by ERR2221121.contigs.RAST.CDS.2111 and (ERR2221121.contigs.RAST.CDS.2970 or ERR2221121.contigs.RAST.CDS.2107). MetaNetX MNXR47561.
- 5-methyl-3-oxo-hexanoyl-ACP + H+ + NADPH ⇌ 5-methyl-3-hydroxy-hexanoyl-ACP + NADP+ in the cytoplasm. 5-methyl-3-oxo-hexanoyl-ACPNADP+ oxidoreductase (EC 1.1.1.100), encoded by ERR2221121.contigs.RAST.CDS.147 or ERR2221121.contigs.RAST.CDS.2671 or ERR2221121.contigs.RAST.CDS.2109 or ERR2221121.contigs.RAST.CDS.1353 or ERR2221121.contigs.RAST.CDS.2953. MetaNetX MNXR27659.
- 5-methyl-3-hydroxy-hexanoyl-ACP → 5-methyl-trans-hex-2-enoyl-ACP + H2O in the cytoplasm. 5-methyl-3-hydroxy-hexanoyl-ACP hydro-lyase (EC 4.2.1.59), no gene assigned. MetaNetX MNXR27660.
- 5-methyl-trans-hex-2-enoyl-ACP + H+ + NADH → 5-methyl-hexanoyl-ACP + NAD+ in the cytoplasm. 5-methyl-trans-hex-2-enoyl-ACPNAD+ oxidoreductase (A-specific) (EC 1.3.1.9), encoded by ERR2221121.contigs.RAST.CDS.4081. MetaNetX MNXR27713.
- 5-methyl-hexanoyl-ACP + H+ + Malonyl-[acyl-carrier protein] → 7-methyl-3-oxo-octanoyl-ACP + acyl carrier protein + CO2 in the cytoplasm. 5-methyl-hexanoyl-ACPmalonyl-[acyl-carrier-protein] C-acyltransferase (decarboxylating) (EC 2.3.1.41), encoded by (ERR2221121.contigs.RAST.CDS.2970 or ERR2221121.contigs.RAST.CDS.2107) and ERR2221121.contigs.RAST.CDS.2111. MetaNetX MNXR47562.
- 7-methyl-3-oxo-octanoyl-ACP + H+ + NADPH ⇌ 7-methyl-3-hydroxy-octanoyl-ACP + NADP+ in the cytoplasm. 7-methyl-3-oxo-octanoyl-ACPNADP+ oxidoreductase (EC 1.1.1.100), encoded by ERR2221121.contigs.RAST.CDS.2953 or ERR2221121.contigs.RAST.CDS.1353 or ERR2221121.contigs.RAST.CDS.147 or ERR2221121.contigs.RAST.CDS.2109 or ERR2221121.contigs.RAST.CDS.2671. MetaNetX MNXR27663.
- 7-methyl-3-hydroxy-octanoyl-ACP → 7-methyl-trans-oct-2-enoyl-ACP + H2O in the cytoplasm. 7-methyl-3-hydroxy-octanoyl-ACP hydro-lyase (EC 4.2.1.59), no gene assigned. MetaNetX MNXR27664.
- 7-methyl-trans-oct-2-enoyl-ACP + H+ + NADH → 7-methyl-octanoyl-ACP + NAD+ in the cytoplasm. 7-methyl-trans-oct-2-enoyl-ACPNAD+ oxidoreductase (A-specific) (EC 1.3.1.9), encoded by ERR2221121.contigs.RAST.CDS.4081. MetaNetX MNXR27714.
- 7-methyl-octanoyl-ACP + H+ + Malonyl-[acyl-carrier protein] → 9-methyl-3-oxo-decanoyl-ACP + acyl carrier protein + CO2 in the cytoplasm. 7-methyl-octanoyl-ACPmalonyl-[acyl-carrier-protein] C-acyltransferase (decarboxylating) (EC 2.3.1.41), encoded by ERR2221121.contigs.RAST.CDS.2111 and (ERR2221121.contigs.RAST.CDS.2970 or ERR2221121.contigs.RAST.CDS.2107). MetaNetX MNXR47563.
- 9-methyl-3-oxo-decanoyl-ACP + H+ + NADPH ⇌ 9-methyl-3-hydroxy-decanoyl-ACP + NADP+ in the cytoplasm. 9-methyl-3-oxo-decanoyl-ACPNADP+ oxidoreductase (EC 1.1.1.100), encoded by ERR2221121.contigs.RAST.CDS.2953 or ERR2221121.contigs.RAST.CDS.1353 or ERR2221121.contigs.RAST.CDS.147 or ERR2221121.contigs.RAST.CDS.2671 or ERR2221121.contigs.RAST.CDS.2109. MetaNetX MNXR27667.
- 9-methyl-3-hydroxy-decanoyl-ACP → 9-methyl-trans-dec-2-enoyl-ACP + H2O in the cytoplasm. 9-methyl-3-hydroxy-decanoyl-ACP hydro-lyase (EC 4.2.1.59), no gene assigned. MetaNetX MNXR27668.
- 9-methyl-trans-dec-2-enoyl-ACP + H+ + NADH → 9-methyl-decanoyl-ACP + NAD+ in the cytoplasm. 9-methyl-trans-dec-2-enoyl-ACPNAD+ oxidoreductase (A-specific) (EC 1.3.1.9), encoded by ERR2221121.contigs.RAST.CDS.4081. MetaNetX MNXR27715.
- 9-methyl-decanoyl-ACP + H+ + Malonyl-[acyl-carrier protein] → 11-methyl-3-oxo-dodecanoyl-ACP + acyl carrier protein + CO2 in the cytoplasm. 9-methyl-decanoyl-ACPmalonyl-[acyl-carrier-protein] C-acyltransferase (decarboxylating) (EC 2.3.1.41), encoded by (ERR2221121.contigs.RAST.CDS.2107 or ERR2221121.contigs.RAST.CDS.2970) and ERR2221121.contigs.RAST.CDS.2111. MetaNetX MNXR47564.
- 11-methyl-3-oxo-dodecanoyl-ACP + H+ + NADPH ⇌ 11-methyl-3-hydroxy-dodecanoyl-ACP + NADP+ in the cytoplasm. 11-methyl-3-oxo-dodecanoyl-ACPNADP+ oxidoreductase (EC 1.1.1.100), encoded by ERR2221121.contigs.RAST.CDS.1353 or ERR2221121.contigs.RAST.CDS.2953 or ERR2221121.contigs.RAST.CDS.2671 or ERR2221121.contigs.RAST.CDS.2109 or ERR2221121.contigs.RAST.CDS.147. MetaNetX MNXR27671.
- 11-methyl-3-hydroxy-dodecanoyl-ACP → 11-methyl-trans-dodec-2-enoyl-ACP + H2O in the cytoplasm. 11-methyl-3-hydroxy-dodecanoyl-ACP hydro-lyase (EC 4.2.1.59), no gene assigned. MetaNetX MNXR27672.
- 11-methyl-trans-dodec-2-enoyl-ACP + H+ + NADH → 11-methyl-dodecanoyl-ACP + NAD+ in the cytoplasm. 11-methyl-trans-dodec-2-enoyl-ACPNAD+ oxidoreductase (A-specific) (EC 1.3.1.9), encoded by ERR2221121.contigs.RAST.CDS.4081. MetaNetX MNXR27716.
- 2-methylbutanoyl-ACP,2-methylbutyryl-ACP + H+ + Malonyl-[acyl-carrier protein] → 4-methyl-3-oxo-hexanoyl-ACP + acyl carrier protein + CO2 in the cytoplasm. 4-methyl-3-oxo-hexanoyl-ACPmalonyl-[acyl-carrier-protein] C-acyltransferase (decarboxylating) (EC 2.3.1.41), encoded by (ERR2221121.contigs.RAST.CDS.2970 or ERR2221121.contigs.RAST.CDS.2107) and ERR2221121.contigs.RAST.CDS.2111. MetaNetX MNXR47554.